L-proline biosynthesis in Pseudomonas multiresinivorans

Class: Amino-acid biosynthesis. Proteins placed by automatic annotation (unreviewed entries).

Sub-pathway: L-glutamate 5-semialdehyde from L-glutamate
Step 1 of 2: glutamate 5-kinase (EC 2.7.2.11). Genes: proB (G4G71_27820, A0A7Z3GTR7)
  L-glutamate + ATP = L-glutamyl 5-phosphate + ADP [RHEA:14877]
Step 2 of 2: glutamate-5-semialdehyde dehydrogenase (EC 1.2.1.41). Genes: proA (G4G71_28885, A0A7Z3GTY4)
  L-glutamate 5-semialdehyde + phosphate + NADP(+) = L-glutamyl 5-phosphate + NADPH + H(+) [RHEA:19541]

Sub-pathway: L-proline from L-glutamate 5-semialdehyde
Step 1 of 1: pyrroline-5-carboxylate reductase (EC 1.5.1.2). Genes: proC (G4G71_00640, A0A7Z3GMZ5)
  L-proline + NAD(+) = (S)-1-pyrroline-5-carboxylate + NADH + 2 H(+) [RHEA:14105]
  L-proline + NADP(+) = (S)-1-pyrroline-5-carboxylate + NADPH + 2 H(+) [RHEA:14109]
